A KEGG organism pathway
Organism: Streptomyces alboflavus (Prokaryotes > Bacteria > Actinomycetota > Streptomyces)
Projected from a reference pathway through KEGG orthologs, so not all of it need apply to this organism.

[Genes]
- uvrD (SMD44_05317): putative ATP-dependent DNA helicase UvrD1 [K03657; EC 5.6.2.4]
- uvrD (SMD44_05752): ATP-dependent DNA helicase [K03657; EC 5.6.2.4]
- uvrD (SMD44_05756): ATP-dependent DNA helicase [K03657; EC 5.6.2.4]
- xseA (SMD44_05641): exodeoxyribonuclease VII large subunit [K03601; EC 3.1.11.6]
- xseB (SMD44_05640): exodeoxyribonuclease VII small subunit [K03602; EC 3.1.11.6]
- exoX (SMD44_p20045): DNA polymerase III subunit epsilon [K10857; EC 3.1.11.-]
- SMD44_03009: hypothetical protein [K03111]
- ssb (SMD44_04301): single-stranded DNA-binding protein [K03111]
- SMD44_02264: DNA polymerase III subunit alpha [K02337; EC 2.7.7.7]
- SMD44_04331: DNA polymerase III subunit beta [K02338; EC 2.7.7.7]
- SMD44_04110: DNA polymerase III subunit gamma/tau [K02343; EC 2.7.7.7]
- SMD44_02849: hypothetical protein [K02340; EC 2.7.7.7]
- SMD44_04783: DNA polymerase III subunit delta' [K02341; EC 2.7.7.7]
- SMD44_01576: DNA polymerase III subunit epsilon [K02342; EC 2.7.7.7]
- SMD44_01970: DNA polymerase III subunit epsilon [K02342; EC 2.7.7.7]
- SMD44_06709: DNA polymerase III subunit epsilon [K02342; EC 2.7.7.7]
- SMD44_p10107: exonuclease [K02342; EC 2.7.7.7]
- SMD44_06102: NAD-dependent DNA ligase LigA [K01972; EC 6.5.1.2]
- SMD44_p10019: DNA ligase [K01972; EC 6.5.1.2]

Name of this pathway: Mismatch repair - Streptomyces alboflavus
KEGG pathway salf03430
Class: Genetic Information Processing > Replication and repair
